Organism: Rickettsia philipii str. 364D. Proteins placed by automatic annotation (unreviewed entries).

Sub-pathway: UDP from UMP (UMPK route)
Step 1 of 1: UMP kinase (EC 2.7.4.22). Genes: pyrH (RSA_01065, H6PWB8)
  UMP + ATP = UDP + ADP [RHEA:24400]

Sub-pathway: CTP from UDP
Step 2 of 2: CTP synthase (glutamine hydrolyzing) (EC 6.3.4.2). Genes: pyrG (RSA_02910, H6PTG0)
  UTP + L-glutamine + ATP + H2O = CTP + L-glutamate + ADP + phosphate + 2 H(+) [RHEA:26426]
  L-glutamine + H2O = L-glutamate + NH4(+) [RHEA:15889]
  UTP + NH4(+) + ATP = CTP + ADP + phosphate + 2 H(+) [RHEA:16597]

Pathway: CTP biosynthesis via de novo pathway (pyrimidine metabolism) in Rickettsia philipii str. 364D.
